Organism: Triticum dicoccoides
Source: MapMan bin assignment (PLAZA 5.0)

Genes assigned to this bin (4):
- TRIDC4AG012260
- LOC119312598 (anthranilate synthase alpha subunit 1, chloroplastic-like)
- TRIDC4BG038180
- LOC119303907 (anthranilate synthase alpha subunit 1, chloroplastic-like)

MapMan bin: Amino acid metabolism > biosynthesis > shikimate family > tryptophan > anthranilate synthase heterodimer > subunit alpha
Identifier: 4.1.5.3.1.1
Parent bin: Amino acid metabolism > biosynthesis > shikimate family > tryptophan > anthranilate synthase heterodimer
